# Lipid metabolism > fatty acid biosynthesis > acetyl-CoA generation > plastidial pyruvate kinase

Organism: Triticum dicoccoides
Source: MapMan bin assignment (PLAZA 5.0)

Genes assigned to this bin (7):
LOC119275279, LOC119276451, LOC119354608, TRIDC1BG037490, TRIDC2BG036090, TRIDC4AG045000, TRIDC4BG003670

Identifier: 5.1.2.1
Parent bin: Lipid metabolism > fatty acid biosynthesis > acetyl-CoA generation
